Gut microbiome atlas model msp_1495: Porphyrin and chlorophyll metabolism
Organism: unclassified Phascolarctobacterium (metagenomic species pangenome msp_1495)
39 reactions.
The model file names no subsystems; reactions are grouped by the subsystem or pathway that their identifiers have in BiGG, VMH, KEGG or MetaCyc, so a group may be only a fragment of its pathway.

reaction | equation | compartment | EC | gene rule | PMID
5-Aminolevulinate hydro-lyase(adding 5-aminolevulinate and | 2 5-Aminolevulinate => 2 H2O + H+ + Porphobilinogen | cytosol | 4.2.1.24 | - | -
Porphobilinogen ammonia-lyase (polymerizing) | H2O + 4 Porphobilinogen => 4 NH3 + Hydroxymethylbilane | cytosol | 2.5.1.61, 4.3.1.8 | - | -
Hydroxymethylbilane hydro-lyase(cyclizing) | Hydroxymethylbilane <=> H2O + UroporphyrinogenIII | cytosol | 4.2.1.75 | - | -
S-Adenosyl-L-methionine:uroporphyrin-III C-methyltransferase | 2 S-Adenosyl-L-methionine + UroporphyrinogenIII <=> 2 S-Adenosyl-homocysteine + 2 H+ + Precorrin 2 | cytosol | 2.1.1.107 | - | -
S-Adenosyl-L-methionine:precorrin-4 C20-methyltransferase | S-Adenosyl-L-methionine + H+ + Precorrin 2 <=> S-Adenosyl-homocysteine + Precorrin 3A | cytosol | 2.1.1.130 | - | -
S-Adenosyl-L-methionine:1-precorrin-6Y C5,15-methyltransferase | 2 S-Adenosyl-L-methionine + Precorrin 6B <=> CO2 + 2 S-Adenosyl-homocysteine + 2 H+ + Precorrin 8 | cytosol | 2.1.1.132 | - | -
S-Adenosyl-L-methionine:precorrin-3B C17-methyltransferase | S-Adenosyl-L-methionine + Precorrin 3B <=> S-Adenosyl-homocysteine + 2 H+ + Precorrin 4 | cytosol | 2.1.1.131 | - | -
S-adenosyl-L-methionine:precorrin-4 C11 methyltransferase | S-Adenosyl-L-methionine + Precorrin 4 <=> S-Adenosyl-homocysteine + H+ + Precorrin 5 | cytosol | 2.1.1.133 | - | -
precorrin-3B C17-methyltransferase | S-Adenosyl-L-methionine + Cobalt-precorrin 3 <=> S-Adenosyl-homocysteine + H+ + Cobalt-precorrin 4 | cytosol | 2.1.1.131 | - | -
cobalt-precorrin-4 methyltransferase | S-Adenosyl-L-methionine + Cobalt-precorrin 4 <=> S-Adenosyl-homocysteine + Cobalt-precorrin 5 | cytosol | 2.1.1.133 | - | -
rxn07587 | S-Adenosyl-homocysteine + H+ + Cobalt-precorrin 6 => S-Adenosyl-L-methionine + Cobalt-precorrin 5B | cytosol | 2.1.1.195 | - | -
coproporphyrinogen-III:S-adenosyl-L-methionine | 2 S-Adenosyl-L-methionine + CoproporphyrinogenIII <=> 2 CO2 + 2 L-Methionine + ProtoporphyrinogenIX + 2 5'-Deoxyadenosine | cytosol | 1.3.99.22 | - | -
S-adenosyl-L-methionine:cobalt-factor-II C20-methyltransferase | S-Adenosyl-L-methionine + Cobalt-precorrin 2 <=> S-Adenosyl-homocysteine + Cobalt-factor III | cytosol | 2.1.1.151 | - | -
rxn07586 | H+ + Acetaldehyde + Cobalt-precorrin 5B => H2O + Cobalt-precorrin 5 | cytosol | 3.7.1.12 | - | -
Precorrin 8X 11,12-methylmutase | H+ + Precorrin 8 <=> Hydrogenobyrinate | cytosol | 5.4.1.2 | - | -
rxn06887 | 2 H2O + 2 ATP + 2 L-Glutamine + Hydrogenobyrinate <=> 2 ADP + 2 Phosphate + 2 L-Glutamate + 2 H+ + Hydrogenobyrinate diamide | cytosol | 6.3.5.9 | - | -
adenosylcobyric acid synthase (glutamine-hydrolysing) | 4 H2O + 4 ATP + 4 L-Glutamine + Adenosyl cobyrinate diamide <=> 4 ADP + 4 Phosphate + 4 L-Glutamate + 4 H+ + Adenosylcobyric acid | cytosol | 6.3.5.10 | - | -
L-Glutamate:tRNA(Glu) ligase (AMP-forming) | ATP + L-Glutamate + H+ + tRNA-Glu => PPi + AMP + L-Glutamyl-tRNA-Glu | cytosol | 6.1.1.17, 6.1.1.24 | - | -
L-glutamate-semialdehyde: NADP+ | NADPH + H+ + L-Glutamyl-tRNA-Glu <=> NADP + L-Glutamate1-semialdehyde + tRNA-Glu | cytosol | 1.2.1.70 | - | -
(S)-4-Amino-5-oxopentanoate 4,5-aminomutase | 5-Aminolevulinate <=> L-Glutamate1-semialdehyde | cytosol | 5.4.3.8 | - | -
rxn06979 | 2 H2O + 2 ATP + 2 L-Glutamine + Cobyrinate <=> 2 ADP + 2 Phosphate + 2 L-Glutamate + 2 H+ + Cob(II)yrinate diamide | cytosol | 6.3.1.- | - | -
Uroporphyrinogen-III carboxy-lyase | 4 H+ + UroporphyrinogenIII <=> 4 CO2 + CoproporphyrinogenIII | cytosol | 4.1.1.37 | - | -
S-Adenosyl-L-methionine:uroporphyrin-III C-methyltransferase | 2 H+ + Siroheme => Sirohydrochlorin + Fe2+ | cytosol | 4.99.1.4 | - | -
S-Adenosyl-L-methionine:uroporphyrin-III C-methyltransferase | NADH + H+ + Sirohydrochlorin => NAD + Precorrin 2 | cytosol | 1.3.1.76, 2.1.1.107 | - | -
Nicotinate-nucleotide:dimethylbenzimidazole | Nicotinate ribonucleotide + Dimethylbenzimidazole <=> H+ + Niacin + alpha-Ribazole 5'-phosphate | cytosol | 2.4.2.21 | - | -
alpha-ribazole 5-phosphate phosphatase | H2O + alpha-Ribazole 5'-phosphate => Phosphate + H+ + alpha-Ribazole | cytosol | 3.1.3.73 | - | -
Adenosylcobalamin 5'-phosphate synthase | alpha-Ribazole + Adenosylcobinamide-GDP <=> GMP + Calomide | cytosol | 2.7.8.26 | - | -
cob(I)alamin adenosyltransferase | ATP + Cbl <=> Calomide + Triphosphate | cytosol | 2.5.1.17 | - | -
ATP:cob(I)yrinic acid-a,c-diamide Cobeta-adenosyltransferase | Triphosphate + Adenosyl cobyrinate diamide => ATP + Cob(I)yrinate diamide | cytosol | 2.5.1.17 | - | -
ATP:cobinamide Cobeta-adenosyltransferase | Triphosphate + Adenosyl cobinamide => ATP + Cobinamide | cytosol | 2.5.1.17 | - | -
Uroporphyrinogen I carboxy-lyase | 4 H+ + UroporphyrinogenI <=> 4 CO2 + CoproporphyrinogenI | cytosol | 4.1.1.37 | - | -
precorrin-6Y:NADP+ oxidoreductase | NADP + Precorrin 6B <=> NADPH + H+ + Precorrin 6A | cytosol | 1.3.1.54 | - | -
Adenosyl cobinamide kinase | ADP + H+ + Adenosyl cobinamide phosphate => ATP + Adenosyl cobinamide | cytosol | 2.7.1.156 | - | -
Adenosyl cobinamide phosphate guanyltransferase | GTP + H+ + Adenosyl cobinamide phosphate <=> PPi + Adenosylcobinamide-GDP | cytosol | 2.7.7.62 | - | -
sirohydrochlorin cobalt-lyase | Cobalt-precorrin 2 => 2 H+ + Co2+ + Sirohydrochlorin | cytosol | 4.99.1.3 | - | -
precorrin-6A reductase | NADPH + H+ + Cobalt-precorrin 6 <=> NADP + Cobalt-precorrin 6B | cytosol | 1.3.1.54 | - | -
precorrin-8X methylmutase | Cobalt-precorrin 8 <=> Cobyrinate | cytosol | 5.4.1.2 | - | -
L-threonine-O-3-phosphate carboxy-lyase | H+ + L-Threonine phosphate => CO2 + (R)-1-Aminopropan-2-yl phosphate | cytosol | 4.1.1.81 | - | -
rxn04413 | GDP + H+ + Adenosyl cobinamide phosphate => GTP + Adenosyl cobinamide | cytosol | 2.7.1.156 | - | -